CTP biosynthesis via de novo pathway in Segatella oris C735

Class: Pyrimidine metabolism. Proteins placed by automatic annotation (unreviewed entries).

Sub-pathway: UDP from UMP (UMPK route)
Step 1 of 1: UMP kinase (EC 2.7.4.22). Genes: pyrH (HMPREF0665_00877, D7NBH5)
  UMP + ATP = UDP + ADP [RHEA:24400]

Sub-pathway: CTP from UDP
Step 2 of 2: CTP synthase (glutamine hydrolyzing) (EC 6.3.4.2). Genes: pyrG (HMPREF0665_00126, D7NAV7)
  UTP + L-glutamine + ATP + H2O = CTP + L-glutamate + ADP + phosphate + 2 H(+) [RHEA:26426]
  L-glutamine + H2O = L-glutamate + NH4(+) [RHEA:15889]
  UTP + NH4(+) + ATP = CTP + ADP + phosphate + 2 H(+) [RHEA:16597]
